Serine biosynthesis in Caproiciproducens NJN-50

Genome GCF_004103755.1 (Clostridia); 3 of 4 orthologous groups present.

- SerA, Phosphoglycerate dehydrogenase (COG0111; EC 1.1.1.95): EQM14_RS01135 (WP_128741226.1, 318 aa), EQM14_RS04695 (WP_128741863.1, 324 aa), EQM14_RS09815 (WP_128742760.1, 319 aa), EQM14_RS10200 (WP_128742854.1, 324 aa), EQM14_RS10575 (WP_128742966.1, 326 aa), EQM14_RS13660 (WP_128743734.1, 316 aa), EQM14_RS13695 (WP_128743741.1, 320 aa), EQM14_RS14180 (WP_128743830.1, 392 aa)
  (2R)-3-phosphoglycerate + NAD(+) = 3-phosphooxypyruvate + NADH + H(+)
- SerC, Phosphoserine aminotransferase (COG1932; EC 2.6.1.52): EQM14_RS14175 (WP_128743829.1, 361 aa)
  (1) O-phospho-L-serine + 2-oxoglutarate = 3-phosphooxypyruvate + L-glutamate. (2) 4-(phosphooxy)-L-threonine + 2-oxoglutarate = (R)-3-hydroxy-2-oxo-4-phosphooxybutanoate + L-glutamate
- GlyA, Glycine/serine hydroxymethyltransferase (COG0112; EC 2.1.2.1): EQM14_RS06150 (WP_128742128.1, 417 aa)
  (6R)-5,10-methylene-5,6,7,8-tetrahydrofolate + glycine + H2O = (6S)-5,6,7,8-tetrahydrofolate + L-serine
Not found in this genome: SerB (COG0560)
